# Virion - Hepatitis viruses - Staphylothermus hellenicus
KEGG pathway shc03272
Organism: Staphylothermus hellenicus (Prokaryotes > Archaea > Thermoproteota > Staphylothermus)
Projected from a reference pathway through KEGG orthologs, so not all of it need apply to this organism.
Class: Genetic Information Processing > Information processing in viruses

Genes
Shell_1173: AAA ATPase central domain protein [K12196]
